A KEGG organism pathway
Organism: Psychrobacter arcticus (Prokaryotes > Bacteria > other Gammaproteobacteria > Psychrobacter)
Derived from the reference map by orthology, which does not show that the pathway is active here.

## Reaction sequence 1 (genes listed for only part of it)
(1) L-Glutamate => 4-Aminobutanoate. Reaction R00261. No gene is listed for this step.
(2) 4-Aminobutanoate <=> Succinate semialdehyde. 4-Aminobutanoate + 2-Oxoglutarate <=> Succinate semialdehyde + L-Glutamate (R01648, EC 2.6.1.19). Catalysed by 4-aminobutyrate aminotransferase / (S)-3-amino-2-methylpropionate transaminase / 5-aminovalerate transaminase: gabT (Psyc_0809).
(3) Succinate semialdehyde => Succinate. Succinate semialdehyde + NAD+ + H2O <=> Succinate + NADH + H+ (R00713, EC 1.2.1.16). Catalysed by succinate-semialdehyde dehydrogenase / glutarate-semialdehyde dehydrogenase: Psyc_0808. Alternatively: Succinate semialdehyde + NADP+ + H2O <=> Succinate + NADPH + H+ (R00714, EC 1.2.1.16, 1.2.1.79). Catalysed by succinate-semialdehyde dehydrogenase / glutarate-semialdehyde dehydrogenase: Psyc_0808.

## Further reactions
L-Glutamate <=> Ammonia + 2-Oxoglutarate. L-Glutamate + NAD+ + H2O <=> 2-Oxoglutarate + Ammonia + NADH + H+ (R00243, EC 1.4.1.2). Catalysed by glutamate dehydrogenase: gdhA2 (Psyc_1062).
L-Glutamate <=> Ammonia + 2-Oxoglutarate. L-Glutamate + NADP+ + H2O <=> 2-Oxoglutarate + Ammonia + NADPH + H+ (R00248, EC 1.4.1.13, 1.4.1.4). Catalysed by glutamate dehydrogenase (NADP+): dhe4 (Psyc_1670); glutamate synthase (NADPH) large chain: gltB (Psyc_1874); glutamate synthase (NADPH) small chain: gltD (Psyc_1873).
L-Glutamine + 2-Oxoglutarate => L-Glutamate. 2 L-Glutamate + NADP+ <=> L-Glutamine + 2-Oxoglutarate + NADPH + H+ (R00114, EC 1.4.1.13). Catalysed by glutamate synthase (NADPH) large chain: gltB; glutamate synthase (NADPH) small chain: gltD.
L-Glutamate => L-Glutamine. ATP + L-Glutamate + Ammonia <=> ADP + Orthophosphate + L-Glutamine (R00253, EC 6.3.1.2). Catalysed by glutamine synthetase: glnA (Psyc_0975).
L-Glutamine => Ammonia + L-Glutamate. L-Glutamine + H2O <=> L-Glutamate + Ammonia (R00256, EC 6.3.5.5). Catalysed by carbamoyl-phosphate synthase large subunit: carB (Psyc_0814); carbamoyl-phosphate synthase small subunit: carA (Psyc_0815).
L-Glutamine => Carbamoyl phosphate. 2 ATP + L-Glutamine + HCO3- + H2O <=> 2 ADP + Orthophosphate + L-Glutamate + Carbamoyl phosphate (R00575, EC 6.3.5.5). Catalysed by carbamoyl-phosphate synthase large subunit: carB; carbamoyl-phosphate synthase small subunit: carA.
L-Glutamine => D-Glucosamine 6-phosphate. L-Glutamine + D-Fructose 6-phosphate <=> L-Glutamate + D-Glucosamine 6-phosphate (R00768, EC 2.6.1.16). Catalysed by glutamine---fructose-6-phosphate transaminase (isomerizing): glmS (Psyc_2074).
L-Glutamine => 5-Phosphoribosylamine. 5-Phosphoribosylamine + Diphosphate + L-Glutamate <=> L-Glutamine + 5-Phospho-alpha-D-ribose 1-diphosphate + H2O (R01072, EC 2.4.2.14). Catalysed by amidophosphoribosyltransferase: purF (Psyc_1282).
(S)-1-Pyrroline-5-carboxylate <=> L-Glutamate. (S)-1-Pyrroline-5-carboxylate + NAD+ + 2 H2O <=> L-Glutamate + NADH + H+ (R00707, EC 1.2.1.88). Catalysed by RHH-type transcriptional regulator, proline utilization regulon repressor / proline dehydrogenase / delta 1-pyrroline-5-carboxylate dehydrogenase: Psyc_1249.
(S)-1-Pyrroline-5-carboxylate <=> L-Glutamate. (S)-1-Pyrroline-5-carboxylate + NADP+ + 2 H2O <=> L-Glutamate + NADPH + H+ (R00708, EC 1.2.1.88). Catalysed by RHH-type transcriptional regulator, proline utilization regulon repressor / proline dehydrogenase / delta 1-pyrroline-5-carboxylate dehydrogenase: Psyc_1249.
L-Alanine <=> Pyruvate. L-Alanine + 2-Oxoglutarate <=> Pyruvate + L-Glutamate (R00258, EC 2.6.1.2). Catalysed by alanine-synthesizing transaminase: Psyc_0717.
L-Aspartate => Oxaloacetate. L-Aspartate + H2O + Oxygen <=> Oxaloacetate + Ammonia + Hydrogen peroxide (R00357, EC 1.4.3.16). Catalysed by L-aspartate oxidase: nadB (Psyc_0631).
L-Asparagine => L-Aspartate. L-Asparagine + H2O <=> L-Aspartate + Ammonia (R00485, EC 3.5.1.1). Catalysed by L-asparaginase: ansA (Psyc_1407).
L-Aspartate <=> L-Asparagine. ATP + L-Aspartate + L-Glutamine + H2O <=> AMP + Diphosphate + L-Asparagine + L-Glutamate (R00578, EC 6.3.5.4). Catalysed by asparagine synthase (glutamine-hydrolysing): asnB (Psyc_0665), wbpS (Psyc_0668).
L-Aspartate => N6-(1,2-Dicarboxyethyl)-AMP. GTP + IMP + L-Aspartate <=> GDP + Orthophosphate + N6-(1,2-Dicarboxyethyl)-AMP (R01135, EC 6.3.4.4). Catalysed by adenylosuccinate synthase: purA (Psyc_0677).
N6-(1,2-Dicarboxyethyl)-AMP => Fumarate. N6-(1,2-Dicarboxyethyl)-AMP <=> Fumarate + AMP (R01083, EC 4.3.2.2). Catalysed by adenylosuccinate lyase: purB (Psyc_1245).
L-Aspartate => N-Carbamoyl-L-aspartate. Carbamoyl phosphate + L-Aspartate <=> Orthophosphate + N-Carbamoyl-L-aspartate (R01397, EC 2.1.3.2). Catalysed by aspartate carbamoyltransferase catalytic subunit: pyrB (Psyc_0542).
L-Aspartate => N-(L-Arginino)succinate. ATP + L-Citrulline + L-Aspartate <=> AMP + Diphosphate + N-(L-Arginino)succinate (R01954, EC 6.3.4.5). Catalysed by argininosuccinate synthase: argG (Psyc_1631).
N-(L-Arginino)succinate => Fumarate. N-(L-Arginino)succinate <=> Fumarate + L-Arginine (R01086, EC 4.3.2.1). Catalysed by argininosuccinate lyase: argH (Psyc_0088).

The pathway described above: Alanine, aspartate and glutamate metabolism - Psychrobacter arcticus
KEGG pathway par00250
Class: Metabolism > Amino acid metabolism
